Organism: Ketobacter alkanivorans. Proteins placed by automatic annotation (unreviewed entries).

Member: acetyl-CoA C-acyltransferase (EC 2.3.1.16). Genes: fadA (Kalk_03890, A0A2K9LHH6)
  an acyl-CoA + acetyl-CoA = a 3-oxoacyl-CoA + CoA [RHEA:21564]
Member: 3-hydroxyacyl-CoA dehydrogenase (EC 1.1.1.35). Genes: Kalk_03895 (A0A2K9LH54), Kalk_19160 (A0A2K9LQ00)
  a (3S)-3-hydroxyacyl-CoA + NAD(+) = a 3-oxoacyl-CoA + NADH + H(+) [RHEA:22432]
Other members. Genes: Kalk_18010 (A0A2K9LPP4)

Pathway: fatty acid beta-oxidation (lipid metabolism) in Ketobacter alkanivorans.
